Riboflavin biosynthesis in Mobilitalea sibirica

Class: Cofactor biosynthesis. Proteins placed by automatic annotation (unreviewed entries).

Sub-pathway: 2-hydroxy-3-oxobutyl phosphate from D-ribulose 5-phosphate
Step 1 of 1: 3,4-dihydroxy-2-butanone-4-phosphate synthase (EC 4.1.99.12); GTP cyclohydrolase II (EC 3.5.4.25). Genes: ribBA (I5677_09655, A0A8J7KWB2), ribA (I5677_05020, A0A8J7KWC7)
  D-ribulose 5-phosphate = (2S)-2-hydroxy-3-oxobutyl phosphate + formate + H(+) [RHEA:18457]
  GTP + 4 H2O = 2,5-diamino-6-hydroxy-4-(5-phosphoribosylamino)-pyrimidine + formate + 2 phosphate + 3 H(+) [RHEA:23704]

Sub-pathway: 5-amino-6-(D-ribitylamino)uracil from GTP
Step 2 of 4: diaminohydroxyphosphoribosylaminopyrimidine deaminase (EC 3.5.4.26); 5-amino-6-(5-phosphoribosylamino)uracil reductase (EC 1.1.1.193). Genes: ribD (I5677_05015, A0A8J7HAS4), ribD (I5677_09665, A0A8J7KX01)
  2,5-diamino-6-hydroxy-4-(5-phosphoribosylamino)-pyrimidine + H2O + H(+) = 5-amino-6-(5-phospho-D-ribosylamino)uracil + NH4(+) [RHEA:21868]
  5-amino-6-(5-phospho-D-ribitylamino)uracil + NADP(+) = 5-amino-6-(5-phospho-D-ribosylamino)uracil + NADPH + H(+) [RHEA:17845]

Sub-pathway: riboflavin from 2-hydroxy-3-oxobutyl phosphate and 5-amino-6-(D-ribitylamino)uracil
Step 1 of 2: 6,7-dimethyl-8-ribityllumazine synthase (EC 2.5.1.78). Genes: ribH (I5677_09650, A0A8J7GZA0)
  (2S)-2-hydroxy-3-oxobutyl phosphate + 5-amino-6-(D-ribitylamino)uracil = 6,7-dimethyl-8-(1-D-ribityl)lumazine + phosphate + 2 H2O + H(+) [RHEA:26152]
